Organism: Tripterygium wilfordii
Source: MapMan bin assignment (PLAZA 5.0)

Polypeptide (10):
TWI60G1416 TWI81G0420 TWI31G0110 TWI12G0968 TWI14G1197 TWI56G0546 TWI79G1601 TWI74G0876 TWI79G1693 TWI31G0218

MapMan bin: Phytohormone action > signalling peptides > NCRP (non-cysteine-rich-peptide) category > DVL/ROT-peptide activity
Identifier: 11.10.1.6
Parent bin: Phytohormone action > signalling peptides > NCRP (non-cysteine-rich-peptide) category
Child terms with annotated genes: Phytohormone action > signalling peptides > NCRP (non-cysteine-rich-peptide) category > DVL/ROT-peptide activity > DVL/RTFL-precursor polypeptide (10)
